Reactions with no subsystem in Kluyvera intermedia FOSA7093
Subsystem of AGORA2 Kluyvera intermedia FOSA7093, a genome-scale metabolic model of Kluyvera intermedia FOSA7093, version 2.01. It holds 1 reaction.

1. bio1
   0.0079397 10-Formyltetrahydrofolate + 0.0079397 2-Demethylmenaquinone 8 + 0.0079397 5-Methyltetrahydrofolate + 0.0079397 acyl carrier protein + 0.0018061 Peptidoglycan polymer (n subunits) + 0.0079397 Adenosylcobalamin + 0.26756 L-alanine + 0.0079397 S-Adenosyl-L-methionine + 0.1934 L-arginine + 0.14833 L-asparagine + 0.14833 L-aspartate + 41.2914 ATP + 0.0079397 calcium(2+) + 0.0079397 Chloride + 0.0085871 cardiolipin (tetraoctadecanoyl, n-C18:0) + 0.0085871 cardiolipin (14-methyl-hexadecanoyl, anteiso-C17) + 0.0085871 cardiolipin (15-methyl-hexadecanoyl, iso-C17) + 0.0079397 CoA + 0.0079397 Co2+ + 0.025039 core oligosaccharide lipid A + 0.026124 CTP + 0.0079397 Cu2+ + 0.056954 L-cysteine + 0.012764 dATP + 0.014108 dCTP + 0.014108 dGTP + DNA replication + 0.02504 dTDP-L-rhamnose + 0.012764 dTTP + 0.0079397 FAD + 0.0079397 Fe2+ + 0.0079397 Fe3+ + 0.261 L-glutamine + 0.261 L-glutamate + 0.40933 Glycine + 0.0079397 Reduced glutathione + 0.042403 GTP + 41.257 H+ + 0.081948 L-histidine + 0.27043 L-isoleucine + 0.0079397 potassium + 0.02504 KDO(2)-lipid IV(A) with laurate + 0.34746 L-leucine + 0.3237 L-lysine + 0.1135 L-methionine + 0.0079397 magnesium + 0.0079397 Mn2+ + 0.0079397 Menaquinone 8 + 0.0079397 NAD+ + 0.0079397 NADP+ + 0.0085871 phosphatidylethanolamine (dioctadecanoyl, n-C18:0) + 0.0085871 Phosphatidylethanolamine (14-methyl-hexadecanoyl, anteiso-C17) + 0.0085871 Phosphatidylethanolamine (15-methyl-hexadecanoyl, iso-C17) + 0.0085871 Phosphatidylglycerol (dioctadecanoyl, n-C18:0) + 0.0085871 Phosphatidylglycerol (14-methyl-hexadecanoyl, anteiso-C17) + 0.0085871 Phosphatidylglycerol (15-methyl-hexadecanoyl, iso-C17) + 0.17619 L-phenylalanine + 0.0079397 Protoheme + 0.16103 L-proline + Protein biosynthesis + 0.0079397 Putrescine + 0.0079397 Pyridoxal 5-phosphate + 0.0079397 Ubiquinone-8 + 0.0079397 Riboflavin + RNA transcription + 0.21675 L-serine + 0.0079397 Siroheme + 0.0079397 sulfate + 0.0079397 Spermidine + 0.0079397 5,6,7,8-Tetrahydrofolate + 0.0079397 Thiamine diphosphate + 0.18684 L-threonine + 0.054496 L-tryptophan + 0.11104 L-tyrosine + 0.0018061 Undecaprenyl diphosphate + 0.028225 UTP + 0.30772 L-valine + 0.0079397 Zinc → 0.0072242 Peptidoglycan polymer (n-1 subunits) + 41.257 ADP + 0.0079397 apoprotein + Produced biomass + 0.0079397 Cobinamide + 0.0079397 5,6-Dimethylbenzimidazole + 45.354 H2O + 41.2491 phosphate + 0.18489 Diphosphate  (cytoplasm)